Lysine degradation - Candidatus Nitrosymbiomonas proteolyticus
KEGG pathway npy00310
Organism: Candidatus Nitrosymbiomonas proteolyticus (Prokaryotes > Bacteria > Armatimonadota > Nitrosymbiomonas)
Genes are placed on KEGG's reference pathway by orthology. The organism may not use every step.
Class: Metabolism > Amino acid metabolism

## Reactions
Acetoacetyl-CoA => Acetyl-CoA. 2 Acetyl-CoA <=> CoA + Acetoacetyl-CoA (R00238, EC 2.3.1.9). Catalysed by acetyl-CoA C-acetyltransferase: NPRO_24980.
Enzyme N6-(dihydrolipoyl)lysine => Enzyme N6-(lipoyl)lysine. Enzyme N6-(dihydrolipoyl)lysine + NAD+ <=> Enzyme N6-(lipoyl)lysine + NADH + H+ (R07618, EC 1.8.1.4). Catalysed by dihydrolipoyl dehydrogenase: NPRO_03600.
Cadaverine => 5-Aminopentanal. Cadaverine + 2-Oxoglutarate <=> 5-Aminopentanal + L-Glutamate (R12214, EC 2.6.1.82). Catalysed by putrescine aminotransferase: NPRO_22880.
4-Trimethylammoniobutanal => 4-Trimethylammoniobutanoate. 4-Trimethylammoniobutanal + NAD+ + H2O <=> 4-Trimethylammoniobutanoate + NADH + H+ (R03283, EC 1.2.1.3). Catalysed by aldehyde dehydrogenase (NAD+): NPRO_12630, NPRO_19250.
